A KEGG organism pathway
Organism: Mixta hanseatica (Prokaryotes > Bacteria > Enterobacteria > Mixta)
Projected from a reference pathway through KEGG orthologs, so not all of it need apply to this organism.
Only part of this genome's gene assignments is listed here.

## Reaction sequence 1
1. Acetyl-[acyl-carrier protein] + Malonyl-[acyl-carrier protein] => Acetoacetyl-[acp]. Acetyl-[acyl-carrier protein] + Malonyl-[acyl-carrier protein] <=> Acetoacetyl-[acp] + CO2 + Acyl-carrier protein (R04355, EC 2.3.1.179, 2.3.1.41). Catalysed by 3-oxoacyl-[acyl-carrier-protein] synthase I: K6958_00435, fabB (K6958_14185); 3-oxoacyl-[acyl-carrier-protein] synthase II: K6958_00450, fabF (K6958_08605).
2. Acetoacetyl-[acp] <=> (3R)-3-Hydroxybutanoyl-[acyl-carrier protein]. (3R)-3-Hydroxybutanoyl-[acyl-carrier protein] + NADP+ <=> Acetoacetyl-[acp] + NADPH + H+ (R04533, EC 1.1.1.100). Catalysed by 3-oxoacyl-[acyl-carrier protein] reductase: K6958_00445, fabG (K6958_08595).
3. (3R)-3-Hydroxybutanoyl-[acyl-carrier protein] <=> But-2-enoyl-[acyl-carrier protein]. (3R)-3-Hydroxybutanoyl-[acyl-carrier protein] <=> But-2-enoyl-[acyl-carrier protein] + H2O (R04428, EC 4.2.1.59). Catalysed by 3-hydroxyacyl-[acyl-carrier protein] dehydratase / trans-2-decenoyl-[acyl-carrier protein] isomerase: fabA (K6958_08005); 3-hydroxyacyl-[acyl-carrier-protein] dehydratase: fabZ (K6958_04460).
4. But-2-enoyl-[acyl-carrier protein] <=> Butyryl-[acp]. Butyryl-[acp] + NAD+ <=> But-2-enoyl-[acyl-carrier protein] + NADH + H+ (R04429, EC 1.3.1.9). Catalysed by enoyl-[acyl-carrier protein] reductase I: fabI (K6958_11065). Alternatively: Butyryl-[acp] + NADP+ <=> But-2-enoyl-[acyl-carrier protein] + NADPH + H+ (R04430, EC 1.3.1.10). Catalysed by enoyl-[acyl-carrier protein] reductase I: fabI.
5. Butyryl-[acp] + Malonyl-[acyl-carrier protein] => 3-Oxohexanoyl-[acp]. Butyryl-[acp] + Malonyl-[acyl-carrier protein] <=> 3-Oxohexanoyl-[acp] + CO2 + Acyl-carrier protein (R04952, EC 2.3.1.179, 2.3.1.41). Catalysed by 3-oxoacyl-[acyl-carrier-protein] synthase I: K6958_00435, fabB; 3-oxoacyl-[acyl-carrier-protein] synthase II: K6958_00450, fabF.
6. 3-Oxohexanoyl-[acp] <=> (3R)-3-Hydroxyhexanoyl-[acyl-carrier protein]. (3R)-3-Hydroxyhexanoyl-[acyl-carrier protein] + NADP+ <=> 3-Oxohexanoyl-[acp] + NADPH + H+ (R04953, EC 1.1.1.100). Catalysed by 3-oxoacyl-[acyl-carrier protein] reductase: K6958_00445, fabG.
7. (3R)-3-Hydroxyhexanoyl-[acyl-carrier protein] <=> trans-Hex-2-enoyl-[acp]. (3R)-3-Hydroxyhexanoyl-[acyl-carrier protein] <=> trans-Hex-2-enoyl-[acp] + H2O (R04954, EC 4.2.1.59). Catalysed by 3-hydroxyacyl-[acyl-carrier protein] dehydratase / trans-2-decenoyl-[acyl-carrier protein] isomerase: fabA; 3-hydroxyacyl-[acyl-carrier-protein] dehydratase: fabZ.
8. trans-Hex-2-enoyl-[acp] <=> Hexanoyl-[acp]. Hexanoyl-[acp] + NAD+ <=> trans-Hex-2-enoyl-[acp] + NADH + H+ (R04955, EC 1.3.1.9). Catalysed by enoyl-[acyl-carrier protein] reductase I: fabI. Alternatively: Hexanoyl-[acp] + NADP+ <=> trans-Hex-2-enoyl-[acp] + NADPH + H+ (R04956, EC 1.3.1.10). Catalysed by enoyl-[acyl-carrier protein] reductase I: fabI.
9. Hexanoyl-[acp] + Malonyl-[acyl-carrier protein] => 3-Oxooctanoyl-[acp]. Hexanoyl-[acp] + Malonyl-[acyl-carrier protein] <=> 3-Oxooctanoyl-[acp] + CO2 + Acyl-carrier protein (R04957, EC 2.3.1.179, 2.3.1.41). Catalysed by 3-oxoacyl-[acyl-carrier-protein] synthase I: K6958_00435, fabB; 3-oxoacyl-[acyl-carrier-protein] synthase II: K6958_00450, fabF.
10. 3-Oxooctanoyl-[acp] <=> (3R)-3-Hydroxyoctanoyl-[acyl-carrier protein]. (3R)-3-Hydroxyoctanoyl-[acyl-carrier protein] + NADP+ <=> 3-Oxooctanoyl-[acp] + NADPH + H+ (R04536, EC 1.1.1.100). Catalysed by 3-oxoacyl-[acyl-carrier protein] reductase: K6958_00445, fabG.
11. (3R)-3-Hydroxyoctanoyl-[acyl-carrier protein] <=> trans-Oct-2-enoyl-[acp]. (3R)-3-Hydroxyoctanoyl-[acyl-carrier protein] <=> trans-Oct-2-enoyl-[acp] + H2O (R04537, EC 4.2.1.59). Catalysed by 3-hydroxyacyl-[acyl-carrier protein] dehydratase / trans-2-decenoyl-[acyl-carrier protein] isomerase: fabA; 3-hydroxyacyl-[acyl-carrier-protein] dehydratase: fabZ.
12. trans-Oct-2-enoyl-[acp] <=> Octanoyl-[acp]. Octanoyl-[acp] + NAD+ <=> trans-Oct-2-enoyl-[acp] + NADH + H+ (R04958, EC 1.3.1.9). Catalysed by enoyl-[acyl-carrier protein] reductase I: fabI. Alternatively: Octanoyl-[acp] + NADP+ <=> trans-Oct-2-enoyl-[acp] + NADPH + H+ (R04959, EC 1.3.1.10). Catalysed by enoyl-[acyl-carrier protein] reductase I: fabI.
13. Octanoyl-[acp] + Malonyl-[acyl-carrier protein] => 3-Oxodecanoyl-[acp]. Octanoyl-[acp] + Malonyl-[acyl-carrier protein] <=> 3-Oxodecanoyl-[acp] + CO2 + Acyl-carrier protein (R04960, EC 2.3.1.179, 2.3.1.41). Catalysed by 3-oxoacyl-[acyl-carrier-protein] synthase I: K6958_00435, fabB; 3-oxoacyl-[acyl-carrier-protein] synthase II: K6958_00450, fabF.
14. 3-Oxodecanoyl-[acp] <=> (3R)-3-Hydroxydecanoyl-[acyl-carrier protein]. (3R)-3-Hydroxydecanoyl-[acyl-carrier protein] + NADP+ <=> 3-Oxodecanoyl-[acp] + NADPH (R04534, EC 1.1.1.100). Catalysed by 3-oxoacyl-[acyl-carrier protein] reductase: K6958_00445, fabG.
15. (3R)-3-Hydroxydecanoyl-[acyl-carrier protein] <=> trans-Dec-2-enoyl-[acp]. (3R)-3-Hydroxydecanoyl-[acyl-carrier protein] <=> trans-Dec-2-enoyl-[acp] + H2O (R04535, EC 4.2.1.59). Catalysed by 3-hydroxyacyl-[acyl-carrier protein] dehydratase / trans-2-decenoyl-[acyl-carrier protein] isomerase: fabA; 3-hydroxyacyl-[acyl-carrier-protein] dehydratase: fabZ.
16. trans-Dec-2-enoyl-[acp] <=> Decanoyl-[acp]. Decanoyl-[acp] + NAD+ <=> trans-Dec-2-enoyl-[acp] + NADH + H+ (R04961, EC 1.3.1.9). Catalysed by enoyl-[acyl-carrier protein] reductase I: fabI. Alternatively: Decanoyl-[acp] + NADP+ <=> trans-Dec-2-enoyl-[acp] + NADPH + H+ (R04962, EC 1.3.1.10). Catalysed by enoyl-[acyl-carrier protein] reductase I: fabI.
17. Decanoyl-[acp] + Malonyl-[acyl-carrier protein] => 3-Oxododecanoyl-[acp]. Decanoyl-[acp] + Malonyl-[acyl-carrier protein] <=> 3-Oxododecanoyl-[acp] + CO2 + Acyl-carrier protein (R04963, EC 2.3.1.179, 2.3.1.41). Catalysed by 3-oxoacyl-[acyl-carrier-protein] synthase I: K6958_00435, fabB; 3-oxoacyl-[acyl-carrier-protein] synthase II: K6958_00450, fabF.
18. 3-Oxododecanoyl-[acp] <=> (3R)-3-Hydroxydodecanoyl-[acyl-carrier protein]. (3R)-3-Hydroxydodecanoyl-[acyl-carrier protein] + NADP+ <=> 3-Oxododecanoyl-[acp] + NADPH + H+ (R04964, EC 1.1.1.100). Catalysed by 3-oxoacyl-[acyl-carrier protein] reductase: K6958_00445, fabG.
19. (3R)-3-Hydroxydodecanoyl-[acyl-carrier protein] <=> trans-Dodec-2-enoyl-[acp]. (3R)-3-Hydroxydodecanoyl-[acyl-carrier protein] <=> trans-Dodec-2-enoyl-[acp] + H2O (R04965, EC 4.2.1.59). Catalysed by 3-hydroxyacyl-[acyl-carrier protein] dehydratase / trans-2-decenoyl-[acyl-carrier protein] isomerase: fabA; 3-hydroxyacyl-[acyl-carrier-protein] dehydratase: fabZ.
20. trans-Dodec-2-enoyl-[acp] <=> Dodecanoyl-[acyl-carrier protein]. Dodecanoyl-[acyl-carrier protein] + NAD+ <=> trans-Dodec-2-enoyl-[acp] + NADH + H+ (R04724, EC 1.3.1.9). Catalysed by enoyl-[acyl-carrier protein] reductase I: fabI. Alternatively: Dodecanoyl-[acyl-carrier protein] + NADP+ <=> trans-Dodec-2-enoyl-[acp] + NADPH + H+ (R04725, EC 1.3.1.10). Catalysed by enoyl-[acyl-carrier protein] reductase I: fabI.
21. Dodecanoyl-[acyl-carrier protein] + Malonyl-[acyl-carrier protein] => 3-Oxotetradecanoyl-[acp]. Dodecanoyl-[acyl-carrier protein] + Malonyl-[acyl-carrier protein] <=> 3-Oxotetradecanoyl-[acp] + CO2 + Acyl-carrier protein (R04726, EC 2.3.1.179, 2.3.1.41). Catalysed by 3-oxoacyl-[acyl-carrier-protein] synthase I: K6958_00435, fabB; 3-oxoacyl-[acyl-carrier-protein] synthase II: K6958_00450, fabF.
22. 3-Oxotetradecanoyl-[acp] <=> (3R)-3-Hydroxytetradecanoyl-[acyl-carrier protein]. (3R)-3-Hydroxytetradecanoyl-[acyl-carrier protein] + NADP+ <=> 3-Oxotetradecanoyl-[acp] + NADPH + H+ (R04566, EC 1.1.1.100). Catalysed by 3-oxoacyl-[acyl-carrier protein] reductase: K6958_00445, fabG.
23. (3R)-3-Hydroxytetradecanoyl-[acyl-carrier protein] <=> trans-Tetradec-2-enoyl-[acp]. (3R)-3-Hydroxytetradecanoyl-[acyl-carrier protein] <=> trans-Tetradec-2-enoyl-[acp] + H2O (R04568, EC 4.2.1.59). Catalysed by 3-hydroxyacyl-[acyl-carrier protein] dehydratase / trans-2-decenoyl-[acyl-carrier protein] isomerase: fabA; 3-hydroxyacyl-[acyl-carrier-protein] dehydratase: fabZ.
24. trans-Tetradec-2-enoyl-[acp] <=> Tetradecanoyl-[acp]. Tetradecanoyl-[acp] + NAD+ <=> trans-Tetradec-2-enoyl-[acp] + NADH + H+ (R04966, EC 1.3.1.9). Catalysed by enoyl-[acyl-carrier protein] reductase I: fabI. Alternatively: Tetradecanoyl-[acp] + NADP+ <=> trans-Tetradec-2-enoyl-[acp] + NADPH + H+ (R04967, EC 1.3.1.10). Catalysed by enoyl-[acyl-carrier protein] reductase I: fabI.
25. Tetradecanoyl-[acp] + Malonyl-[acyl-carrier protein] => 3-Oxohexadecanoyl-[acp]. Tetradecanoyl-[acp] + Malonyl-[acyl-carrier protein] <=> 3-Oxohexadecanoyl-[acp] + CO2 + Acyl-carrier protein (R04968, EC 2.3.1.179, 2.3.1.41). Catalysed by 3-oxoacyl-[acyl-carrier-protein] synthase I: K6958_00435, fabB; 3-oxoacyl-[acyl-carrier-protein] synthase II: K6958_00450, fabF.
26. 3-Oxohexadecanoyl-[acp] <=> (3R)-3-Hydroxypalmitoyl-[acyl-carrier protein]. (3R)-3-Hydroxypalmitoyl-[acyl-carrier protein] + NADP+ <=> 3-Oxohexadecanoyl-[acp] + NADPH + H+ (R04543, EC 1.1.1.100). Catalysed by 3-oxoacyl-[acyl-carrier protein] reductase: K6958_00445, fabG.
27. (3R)-3-Hydroxypalmitoyl-[acyl-carrier protein] <=> trans-Hexadec-2-enoyl-[acp]. (3R)-3-Hydroxypalmitoyl-[acyl-carrier protein] <=> trans-Hexadec-2-enoyl-[acp] + H2O (R04544, EC 4.2.1.59). Catalysed by 3-hydroxyacyl-[acyl-carrier protein] dehydratase / trans-2-decenoyl-[acyl-carrier protein] isomerase: fabA; 3-hydroxyacyl-[acyl-carrier-protein] dehydratase: fabZ.
28. trans-Hexadec-2-enoyl-[acp] <=> Hexadecanoyl-[acp]. Hexadecanoyl-[acp] + NAD+ <=> trans-Hexadec-2-enoyl-[acp] + NADH + H+ (R04969, EC 1.3.1.9). Catalysed by enoyl-[acyl-carrier protein] reductase I: fabI. Alternatively: Hexadecanoyl-[acp] + NADP+ <=> trans-Hexadec-2-enoyl-[acp] + NADPH + H+ (R04970, EC 1.3.1.10). Catalysed by enoyl-[acyl-carrier protein] reductase I: fabI.

## Reaction sequence 2 (genes listed for only part of it)
1. Acetyl-CoA <=> Malonyl-CoA. ATP + Acetyl-CoA + HCO3- <=> ADP + Orthophosphate + Malonyl-CoA (R00742, EC 6.4.1.2). Catalysed by acetyl-CoA carboxylase, biotin carboxylase subunit: accC (K6958_02280); acetyl-CoA carboxylase carboxyl transferase subunit alpha: accA (K6958_04485); acetyl-CoA carboxylase carboxyl transferase subunit beta: accD (K6958_14130); acetyl-CoA carboxylase biotin carboxyl carrier protein: accB (K6958_02285).
2. Malonyl-CoA => Malonyl-[acyl-carrier protein]. Malonyl-CoA + Acyl-carrier protein <=> CoA + Malonyl-[acyl-carrier protein] (R01626, EC 2.3.1.39). Catalysed by [acyl-carrier-protein] S-malonyltransferase: K6958_08295, fabD (K6958_08590).
3. From the substrate of step 1: Acetyl-CoA => Acetyl-[acyl-carrier protein]. Reaction R01624.
4. Acetyl-[acyl-carrier protein] + Malonyl-[acyl-carrier protein] => Acetoacetyl-[acp]. Reaction R04355 (K6958_00435, fabB, K6958_00450, fabF), as in step 1 of reaction sequence 1.
Alternative to steps 3-4: Acetyl-CoA + Malonyl-[acyl-carrier protein] => Acetoacetyl-[acp]. Acetyl-CoA + Malonyl-[acyl-carrier protein] <=> Acetoacetyl-[acp] + CoA + CO2 (R10707, EC 2.3.1.180). Catalysed by 3-oxoacyl-[acyl-carrier-protein] synthase III: K6958_08585.

## Further reactions
Hexadecanoic acid => Palmitoyl-CoA. ATP + Hexadecanoic acid + CoA <=> AMP + Palmitoyl-CoA + Diphosphate (R01280, EC 6.2.1.3). Catalysed by long-chain-fatty-acid---CoA ligase: fadD (K6958_11595).
Acyl-[acyl-carrier protein] + Malonyl-[acyl-carrier protein] => 3-Oxoacyl-[acyl-carrier protein]. Acyl-[acyl-carrier protein] + Malonyl-[acyl-carrier protein] <=> 3-Oxoacyl-[acyl-carrier protein] + CO2 + Acyl-carrier protein (R02768, EC 2.3.1.179, 2.3.1.41). Catalysed by 3-oxoacyl-[acyl-carrier-protein] synthase I: K6958_00435, fabB; 3-oxoacyl-[acyl-carrier-protein] synthase II: K6958_00450, fabF.
3-Oxoacyl-[acyl-carrier protein] <=> (3R)-3-Hydroxyacyl-[acyl-carrier protein]. (3R)-3-Hydroxyacyl-[acyl-carrier protein] + NADP+ <=> 3-Oxoacyl-[acyl-carrier protein] + NADPH + H+ (R02767, EC 1.1.1.100). Catalysed by 3-oxoacyl-[acyl-carrier protein] reductase: K6958_00445, fabG.
(3R)-3-Hydroxyacyl-[acyl-carrier protein] <=> trans-2,3-Dehydroacyl-[acyl-carrier protein]. (3R)-3-Hydroxyacyl-[acyl-carrier protein] <=> trans-2,3-Dehydroacyl-[acyl-carrier protein] + H2O (R10208, EC 4.2.1.59). Catalysed by 3-hydroxyacyl-[acyl-carrier protein] dehydratase / trans-2-decenoyl-[acyl-carrier protein] isomerase: fabA; 3-hydroxyacyl-[acyl-carrier-protein] dehydratase: fabZ.
trans-2,3-Dehydroacyl-[acyl-carrier protein] <=> Acyl-[acyl-carrier protein]. Acyl-[acyl-carrier protein] + NAD+ <=> trans-2,3-Dehydroacyl-[acyl-carrier protein] + NADH + H+ (R01403, EC 1.3.1.9). Catalysed by enoyl-[acyl-carrier protein] reductase I: fabI.
trans-2,3-Dehydroacyl-[acyl-carrier protein] <=> Acyl-[acyl-carrier protein]. Acyl-[acyl-carrier protein] + NADP+ <=> trans-2,3-Dehydroacyl-[acyl-carrier protein] + NADPH + H+ (R01404, EC 1.3.1.10). Catalysed by enoyl-[acyl-carrier protein] reductase I: fabI.
Hexadecanoyl-[acp] + Malonyl-[acyl-carrier protein] => 3-Oxostearoyl-[acp]. Hexadecanoyl-[acp] + Malonyl-[acyl-carrier protein] <=> 3-Oxostearoyl-[acp] + Acyl-carrier protein + CO2 (R07762, EC 2.3.1.179, 2.3.1.41). Catalysed by 3-oxoacyl-[acyl-carrier-protein] synthase I: K6958_00435, fabB; 3-oxoacyl-[acyl-carrier-protein] synthase II: K6958_00450, fabF.
3-Oxostearoyl-[acp] <=> (3R)-3-Hydroxyoctadecanoyl-[acyl-carrier protein]. 3-Oxostearoyl-[acp] + NADPH + H+ <=> (3R)-3-Hydroxyoctadecanoyl-[acyl-carrier protein] + NADP+ (R07763, EC 1.1.1.100). Catalysed by 3-oxoacyl-[acyl-carrier protein] reductase: K6958_00445, fabG.
(3R)-3-Hydroxyoctadecanoyl-[acyl-carrier protein] <=> (2E)-Octadecenoyl-[acp]. (3R)-3-Hydroxyoctadecanoyl-[acyl-carrier protein] <=> (2E)-Octadecenoyl-[acp] + H2O (R07764, EC 2.3.1.-, 4.2.1.-). Catalysed by 3-hydroxyacyl-[acyl-carrier-protein] dehydratase: fabZ.
(2E)-Octadecenoyl-[acp] <=> Octadecanoyl-[acyl-carrier protein]. (2E)-Octadecenoyl-[acp] + NADH + H+ <=> Octadecanoyl-[acyl-carrier protein] + NAD+ (R07765, EC 1.3.1.9). Catalysed by enoyl-[acyl-carrier protein] reductase I: fabI.
trans-Dec-2-enoyl-[acp] <=> cis-Dec-3-enoyl-[acp] (R07639, EC 5.3.3.14). Catalysed by 3-hydroxyacyl-[acyl-carrier protein] dehydratase / trans-2-decenoyl-[acyl-carrier protein] isomerase: fabA.
Long-chain fatty acid => Long-chain acyl-CoA. ATP + Long-chain fatty acid + CoA <=> AMP + Diphosphate + Long-chain acyl-CoA (R00390, EC 6.2.1.3). Catalysed by long-chain-fatty-acid---CoA ligase: fadD.

Name of this pathway: Fatty acid biosynthesis - Mixta hanseatica
KEGG pathway mhan00061
Class: Metabolism > Lipid metabolism

## Modules complete in this genome
beta-Oxidation, acyl-CoA synthesis (M00086)
Fatty acid biosynthesis, initiation (M00082)
Fatty acid biosynthesis, elongation (M00083)
